Pathway: Cell cycle - Caulobacter - Skermanella cutis
KEGG pathway skt04112
Organism: Skermanella cutis (Prokaryotes > Bacteria > Alphaproteobacteria > Skermanella)
Projected from a reference pathway through KEGG orthologs, so not all of it need apply to this organism.
Class: Cellular Processes > Cell growth and death

Interactions and regulation (reference wiring, genes placed by orthology)
IGS68_01345 [pleC] activates IGS68_19290 [pleD] by phosphorylation.
IGS68_01345 [pleC] inhibits IGS68_00310 [divK]/IGS68_10015 [divK]/IGS68_19295 [divK] by dephosphorylation.
IGS68_01345 [pleC] binds IGS68_04520 [divJ].
IGS68_00310 [divK]/IGS68_10015 [divK]/IGS68_19295 [divK] inhibits IGS68_22740 [cckA].
IGS68_22740 [cckA] activates IGS68_23120 [chpT] by phosphorylation.
IGS68_23120 [chpT] activates IGS68_23090 [ctrA] by phosphorylation.
IGS68_23090 [ctrA] induces expression of IGS68_00310 [divK]/IGS68_10015 [divK]/IGS68_19295 [divK], IGS68_06835 [ftsQ], ftsZ, ftsA, ftsW, murG, IGS68_17350 [ccrM], IGS68_32945 [flp] and IGS68_19290 [pleD].
IGS68_04520 [divJ] activates IGS68_00310 [divK]/IGS68_10015 [divK]/IGS68_19295 [divK] and IGS68_19290 [pleD] by phosphorylation.
dnaA induces expression of IGS68_18535 [dnaB].
lon inhibits IGS68_17350 [ccrM].
The complex of clpP/IGS68_06695 [clpP] + clpX inhibits IGS68_23090 [ctrA].

Genes
lon (IGS68_13440): endopeptidase La [K01338; EC 3.4.21.53]
lon (IGS68_20295): endopeptidase La [K01338; EC 3.4.21.53]
IGS68_06695: ATP-dependent Clp protease proteolytic subunit [K01358; EC 3.4.21.92]
clpP (IGS68_13450): ATP-dependent Clp endopeptidase proteolytic subunit ClpP [K01358; EC 3.4.21.92]
dnaA (IGS68_00005): chromosomal replication initiator protein DnaA [K02313]
IGS68_18535: replicative DNA helicase [K02314; EC 5.6.2.3]
IGS68_19290: PleD family two-component system response regulator [K02488; EC 2.7.7.65]
murG (IGS68_06855): undecaprenyldiphospho-muramoylpentapeptide beta-N-acetylglucosaminyltransferase [K02563; EC 2.4.1.227]
IGS68_32945: Flp family type IVb pilin [K02651]
ftsZ (IGS68_06825): cell division protein FtsZ [K03531]
clpX (IGS68_13445): ATP-dependent Clp protease ATP-binding subunit ClpX [K03544]
clpX (IGS68_23365): ATP-dependent Clp protease ATP-binding subunit ClpX [K03544]
ftsW (IGS68_06860): putative lipid II flippase FtsW [K03588; EC 2.4.99.28]
IGS68_06835: FtsQ-type POTRA domain-containing protein [K03589]
ftsA (IGS68_06830): cell division protein FtsA [K03590]
IGS68_01345: PAS domain S-box protein [K07716; EC 2.7.13.3]
IGS68_04520: PAS domain-containing protein [K11357; EC 2.7.13.3]
IGS68_00310: response regulator [K11443]
IGS68_10015: response regulator [K11443]
IGS68_19295: response regulator [K11443]
rseP (IGS68_13250): RIP metalloprotease RseP [K11749; EC 3.4.24.-]
IGS68_17350: site-specific DNA-methyltransferase [K13581; EC 2.1.1.72]
IGS68_23090: response regulator transcription factor [K13584]
IGS68_22740: PAS domain S-box protein [K13587; EC 2.7.13.3]
IGS68_23120: hypothetical protein [K13588]
